Pentose phosphate pathway in Vibrio splendidus
Subsystem of Vibrio_splendidus_S51_bc46_testmultiplegenomes (TheMEMOLab/SalmonMicrobialGenomeAtlas_SMGA), a genome-scale metabolic model of Vibrio splendidus. It holds 16 reactions and 21 genes.
The model file names no subsystems; reactions are grouped by the subsystem or pathway that their identifiers have in BiGG, VMH, KEGG or MetaCyc, so a group may be only a fragment of its pathway.

reaction | equation | compartment | EC | gene rule | PMID
ATP D ribose 5 phosphotransferase | ATP + D-Ribose → H+ + ADP + Alpha-D-Ribose 5-phosphate | cytosol | 2.7.1.15 | Vibrio_splendidus_S51_bc46__testmultiplegenomes.RAST.CDS.3641 | -
ATP D ribose 5 phosphate diphosphotransferase | ATP + Alpha-D-Ribose 5-phosphate ⇌ H+ + AMP + 5-Phospho-alpha-D-ribose 1-diphosphate | cytosol | 2.7.6.1 | Vibrio_splendidus_S51_bc46__testmultiplegenomes.RAST.CDS.738 | -
D ribose 5 phosphate aldose ketose isomerase | Alpha-D-Ribose 5-phosphate ⇌ D-Ribulose 5-phosphate | cytosol | 5.3.1.6 | Vibrio_splendidus_S51_bc46__testmultiplegenomes.RAST.CDS.2712 | -
D Ribulose 5 phosphate 3 epimerase | D-Ribulose 5-phosphate ⇌ D-Xylulose 5-phosphate | cytosol | 5.1.3.1 | Vibrio_splendidus_S51_bc46__testmultiplegenomes.RAST.CDS.4036 or Vibrio_splendidus_S51_bc46__testmultiplegenomes.RAST.CDS.2914 | -
Sedoheptulose 7 phosphate D glyceraldehyde 3 phosphate glycolaldehyde transferase | Glyceraldehyde 3-phosphate + Sedoheptulose 7-phosphate ⇌ Alpha-D-Ribose 5-phosphate + D-Xylulose 5-phosphate | cytosol | 2.2.1.1 | Vibrio_splendidus_S51_bc46__testmultiplegenomes.RAST.CDS.4777 or Vibrio_splendidus_S51_bc46__testmultiplegenomes.RAST.CDS.2721 | -
D Ribose 1 5 phosphomutase | Alpha-D-Ribose 1-phosphate ⇌ Alpha-D-Ribose 5-phosphate | cytosol | 5.4.2.2, 5.4.2.7 | Vibrio_splendidus_S51_bc46__testmultiplegenomes.RAST.CDS.2562 | -
ATP 2 dehydro 3 deoxy D gluconate 6 phosphotransferase | ATP + 2-Dehydro-3-deoxy-D-gluconate → H+ + ADP + 2-Dehydro-3-deoxy-D-gluconate 6-phosphate | cytosol | 2.7.1.178, 2.7.1.45 | Vibrio_splendidus_S51_bc46__testmultiplegenomes.RAST.CDS.1869 or Vibrio_splendidus_S51_bc46__testmultiplegenomes.RAST.CDS.4173 or Vibrio_splendidus_S51_bc46__testmultiplegenomes.RAST.CDS.4133 | -
2 dehydro 3 deoxy D gluconate 6 phosphate D glyceraldehyde 3 phosphate lyase | 2-Dehydro-3-deoxy-D-gluconate 6-phosphate → Pyruvate + Glyceraldehyde 3-phosphate | cytosol | 4.1.2.-, 4.1.2.14 | Vibrio_splendidus_S51_bc46__testmultiplegenomes.RAST.CDS.4172 or Vibrio_splendidus_S51_bc46__testmultiplegenomes.RAST.CDS.4134 or Vibrio_splendidus_S51_bc46__testmultiplegenomes.RAST.CDS.1870 | -
2 deoxy D ribose 5 phosphate acetaldehyde lyase D glyceraldehyde 3 phosphate forming | 2-Deoxy-D-ribose 5-phosphate ⇌ Acetaldehyde + Glyceraldehyde 3-phosphate | cytosol | 4.1.2.4 | Vibrio_splendidus_S51_bc46__testmultiplegenomes.RAST.CDS.2564 | -
sedoheptulose 7 phosphate D glyceraldehyde 3 phosphate glyceronetransferase | Glyceraldehyde 3-phosphate + Sedoheptulose 7-phosphate ⇌ D-Fructose 6-phosphate + D-Erythrose 4-phosphate | cytosol | 2.2.1.2 | Vibrio_splendidus_S51_bc46__testmultiplegenomes.RAST.CDS.4778 | -
ATP D Gluconate 6 phosphotransferase | ATP + D-Gluconate → H+ + ADP + 6-Phospho-D-gluconate | cytosol | 2.7.1.12 | Vibrio_splendidus_S51_bc46__testmultiplegenomes.RAST.CDS.3767 | -
6 phospho D gluconate NADP plus 2 oxidoreductase decarboxylating | NADP+ + 6-Phospho-D-gluconate → CO2 + NADPH + D-Ribulose 5-phosphate | cytosol | 1.1.1.351, 1.1.1.44 | (Vibrio_splendidus_S51_bc46__testmultiplegenomes.RAST.CDS.1772 or Vibrio_splendidus_S51_bc46__testmultiplegenomes.RAST.CDS.3766) or (Vibrio_splendidus_S51_bc46__testmultiplegenomes.RAST.CDS.1772 or Vibrio_splendidus_S51_bc46__testmultiplegenomes.RAST.CDS.3766) | -
6 Phospho D glucono 1 5 lactone lactonohydrolase | H2O + 6-phospho-D-glucono-1,5-lactone → H+ + 6-Phospho-D-gluconate | cytosol | 3.1.1.31 | Vibrio_splendidus_S51_bc46__testmultiplegenomes.RAST.CDS.1773 | -
2 deoxy D ribose 1 phosphate 1 5 phosphomutase | 2-Deoxy-D-ribose 1-phosphate ⇌ 2-Deoxy-D-ribose 5-phosphate | cytosol | 5.4.2.7 | Vibrio_splendidus_S51_bc46__testmultiplegenomes.RAST.CDS.2562 | -
R02750 | H+ + ADP + 2-Deoxy-D-ribose 5-phosphate ⇌ ATP + Deoxyribose | cytosol | 2.7.1.15 | Vibrio_splendidus_S51_bc46__testmultiplegenomes.RAST.CDS.3641 | -
ATP R glycerate 2 phosphotransferase | ATP + glyc_R → H+ + ADP + D-Glycerate 2-phosphate | cytosol | 2.7.1.-, 2.7.1.165, 2.7.1.31 | Vibrio_splendidus_S51_bc46__testmultiplegenomes.RAST.CDS.4396 | -